L-methionine biosynthesis via de novo pathway in Saccharococcus thermophilus

Class: Amino-acid biosynthesis. Proteins placed by automatic annotation (unreviewed entries).

Sub-pathway: L-homoserine from L-aspartate
Step 1 of 3: aspartate kinase (EC 2.7.2.4). Genes: BDD39_000811 (A0A846MBD0), BDD39_002167 (A0A846MJ59)
  L-aspartate + ATP = 4-phospho-L-aspartate + ADP [RHEA:23776]
Step 2 of 3: aspartate-semialdehyde dehydrogenase (EC 1.2.1.11). Genes: asd (BDD39_000810, A0A846MDT3)
  L-aspartate 4-semialdehyde + phosphate + NADP(+) = 4-phospho-L-aspartate + NADPH + H(+) [RHEA:24284]
Step 3 of 3: homoserine dehydrogenase (EC 1.1.1.3). Genes: BDD39_000588 (A0A846MAW2)
  L-homoserine + NADP(+) = L-aspartate 4-semialdehyde + NADPH + H(+) [RHEA:15761]

Sub-pathway: L-methionine from L-homocysteine (MetH route)
Step 1 of 1: methionine synthase (EC 2.1.1.13). Genes: BDD39_002709 (A0A846MKM0)
  (6S)-5-methyl-5,6,7,8-tetrahydrofolate + L-homocysteine = (6S)-5,6,7,8-tetrahydrofolate + L-methionine [RHEA:11172]

Sub-pathway: O-acetyl-L-homoserine from L-homoserine
Step 1 of 1: homoserine O-acetyltransferase (EC 2.3.1.31). Genes: metAA (BDD39_001046, A0A846MAG6)
  L-homoserine + acetyl-CoA = O-acetyl-L-homoserine + CoA [RHEA:13701]
